Amino sugar and nucleotide sugar metabolism - Flagellimonas marinaquae
KEGG pathway maqi00520
Organism: Flagellimonas marinaquae (Prokaryotes > Bacteria > Bacteroidota > Flagellimonas)
Projected from a reference pathway through KEGG orthologs, so not all of it need apply to this organism.
Class: Metabolism > Carbohydrate metabolism

## GDP-Man biosynthesis, Fru-6P => GDP-Man (module M01000, complete in this genome)
1. D-Fructose 6-phosphate <=> D-Mannose 6-phosphate. D-Mannose 6-phosphate <=> D-Fructose 6-phosphate (R00772, EC 5.3.1.8). Catalysed by mannose-6-phosphate isomerase: LDL77_13520.
2. D-Mannose 6-phosphate <=> D-Mannose 1-phosphate (R01818, EC 5.4.2.8). Catalysed by phosphomannomutase: glmM (LDL77_08485), glmM (LDL77_18660).
3. D-Mannose 1-phosphate <=> GDP-mannose. GTP + D-Mannose 1-phosphate <=> Diphosphate + GDP-mannose (R00885, EC 2.7.7.13). Catalysed by mannose-1-phosphate guanylyltransferase: LDL77_05370.

## UDP-GlcA/GalA biosynthesis, UDP-Glc => UDP-GlcA => UDP-GalA (module M00999, complete in this genome)
1. UDP-glucose => UDP-glucuronate. UDP-glucose + H2O + 2 NAD+ <=> UDP-glucuronate + 2 NADH + 2 H+ (R00286, EC 1.1.1.22). Catalysed by UDPglucose 6-dehydrogenase: LDL77_17180.
2. UDP-glucuronate <=> UDP-D-galacturonate (R01385, EC 5.1.3.6). Catalysed by UDP-glucuronate 4-epimerase: LDL77_17190.

## UDP-Galf biosynthesis, UDP-Glc => UDP-Galf (module M01004, complete in this genome)
1. UDP-glucose <=> UDP-alpha-D-galactose (R00291, EC 5.1.3.2). Catalysed by UDP-glucose 4-epimerase: LDL77_08500, galE (LDL77_11525).
2. UDP-alpha-D-galactose <=> UDP-alpha-D-galactofuranose (R00505, EC 5.4.99.9). Catalysed by UDP-galactopyranose mutase: glf (LDL77_03330).

## UDP-MurNAc biosynthesis, Fru-6P => UDP-MurNAc (module M00995, partly present)
1. D-Fructose 6-phosphate => D-Glucosamine 6-phosphate. L-Glutamine + D-Fructose 6-phosphate <=> L-Glutamate + D-Glucosamine 6-phosphate (R00768, EC 2.6.1.16). Catalysed by glutamine---fructose-6-phosphate transaminase (isomerizing): glmS (LDL77_07355).
2. D-Glucosamine 6-phosphate <=> alpha-D-Glucosamine 1-phosphate. Reaction R02060. No gene is listed for this step.
3. alpha-D-Glucosamine 1-phosphate => N-Acetyl-alpha-D-glucosamine 1-phosphate. Reaction R05332. No gene is listed for this step.
4. N-Acetyl-alpha-D-glucosamine 1-phosphate => UDP-N-acetyl-alpha-D-glucosamine. Reaction R00416. No gene is listed for this step.
5. UDP-N-acetyl-alpha-D-glucosamine => UDP-N-acetyl-3-(1-carboxyvinyl)-D-glucosamine. Phosphoenolpyruvate + UDP-N-acetyl-alpha-D-glucosamine <=> UDP-N-acetyl-3-(1-carboxyvinyl)-D-glucosamine + Orthophosphate (R00660, EC 2.5.1.7). Catalysed by UDP-N-acetylglucosamine 1-carboxyvinyltransferase: murA (LDL77_17340).
6. UDP-N-acetyl-3-(1-carboxyvinyl)-D-glucosamine => UDP-N-acetylmuramate. UDP-N-acetylmuramate + NAD+ <=> UDP-N-acetyl-3-(1-carboxyvinyl)-D-glucosamine + NADH + H+ (R03191, EC 1.3.1.98). Catalysed by UDP-N-acetylmuramate dehydrogenase: murB (LDL77_13130). Alternatively: UDP-N-acetylmuramate + NADP+ <=> UDP-N-acetyl-3-(1-carboxyvinyl)-D-glucosamine + NADPH + H+ (R03192, EC 1.3.1.98). Catalysed by UDP-N-acetylmuramate dehydrogenase: murB.

## UDP-Glc biosynthesis, Glc => UDP-Glc (module M00549, partly present)
1. alpha-D-Glucose => alpha-D-Glucose 6-phosphate. ATP + alpha-D-Glucose <=> ADP + alpha-D-Glucose 6-phosphate (R01786, EC 2.7.1.2). Catalysed by glucokinase: LDL77_01460, LDL77_11475, LDL77_16340. Alternatively: Polyphosphate + alpha-D-Glucose <=> Polyphosphate + alpha-D-Glucose 6-phosphate (R02189, EC 2.7.1.63). Catalysed by polyphosphate glucokinase: LDL77_04265.
2. alpha-D-Glucose 6-phosphate <=> D-Glucose 1-phosphate. D-Glucose 1-phosphate <=> alpha-D-Glucose 6-phosphate (R00959, EC 5.4.2.2). Catalysed by phosphoglucomutase: LDL77_00530.
3. D-Glucose 1-phosphate <=> UDP-glucose. Reaction R00289. No gene is listed for this step.

## Further reactions
1,6-Anhydro-N-acetyl-beta-muramate => N-Acetylmuramic acid 6-phosphate. ATP + 1,6-Anhydro-N-acetyl-beta-muramate + H2O <=> ADP + N-Acetylmuramic acid 6-phosphate (R12755, EC 2.7.1.170). Catalysed by anhydro-N-acetylmuramic acid kinase: LDL77_02830.
alpha-D-Galactose => alpha-D-Galactose 1-phosphate. ATP + alpha-D-Galactose <=> ADP + alpha-D-Galactose 1-phosphate (R01092, EC 2.7.1.6). Catalysed by galactokinase: LDL77_08510, LDL77_13160.
D-Glucosamine 6-phosphate => D-Fructose 6-phosphate. D-Glucosamine 6-phosphate + H2O <=> D-Fructose 6-phosphate + Ammonia (R00765, EC 3.5.99.6). Catalysed by glucosamine-6-phosphate deaminase: nagB (LDL77_02790), nagB (LDL77_08490).
UDP-N-acetyl-alpha-D-glucosamine <=> UDP-N-acetyl-D-galactosamine (R00418, EC 5.1.3.7). Catalysed by UDP-N-acetylglucosamine/UDP-N-acetyl-alpha-D-glucosaminouronate 4-epimerase: LDL77_17185.
Chitobiose => N-Acetyl-D-glucosamine. Chitobiose + H2O <=> 2 N-Acetyl-D-glucosamine (R00022, EC 3.2.1.52). Catalysed by beta-N-acetylhexosaminidase: LDL77_16990; hexosaminidase: LDL77_03290.
N-Acetylmuramic acid 6-phosphate <=> N-Acetyl-D-glucosamine 6-phosphate. (R)-Lactate + N-Acetyl-D-glucosamine 6-phosphate <=> N-Acetylmuramic acid 6-phosphate + H2O (R08555, EC 4.2.1.126). Catalysed by N-acetylmuramic acid 6-phosphate etherase: murQ (LDL77_02085), murQ (LDL77_02780).
alpha-D-Glucose 6-phosphate <=> beta-D-Fructose 6-phosphate (R02740, EC 5.3.1.9). Catalysed by glucose-6-phosphate isomerase: pgi (LDL77_07525).
alpha-D-Glucose 6-phosphate <=> D-Fructose 6-phosphate (R13199, EC 5.3.1.9). Catalysed by glucose-6-phosphate isomerase: pgi.
1,4-beta-D-Xylan => D-Xylose. D-Xylose + 1,4-beta-D-Xylan <=> 1,4-beta-D-Xylan + H2O (R01433, EC 3.2.1.37). Catalysed by xylan 1,4-beta-xylosidase: LDL77_14015.
UDP-L-arabinose <=> UDP-L-arabinofuranose (R09009, EC 5.4.99.9). Catalysed by UDP-galactopyranose mutase: glf.
Arabinan => L-Arabinose. Arabinan + H2O <=> Arabinan + L-Arabinose (R01762, EC 3.2.1.55). Catalysed by alpha-L-arabinofuranosidase: LDL77_04720.
GDP-L-fucose <=> GDP-4-dehydro-6-deoxy-D-mannose. GDP-L-fucose + NADP+ <=> GDP-4-dehydro-6-deoxy-D-mannose + NADPH + H+ (R05692, EC 1.1.1.271). Catalysed by GDP-L-fucose synthase: LDL77_09090.
D-Fructose => D-Fructose 6-phosphate. ATP + D-Fructose <=> ADP + D-Fructose 6-phosphate (R00760, EC 2.7.1.4). Catalysed by fructokinase: LDL77_07760.

## Other genes on the map
LDL77_11520: DegT/DnrJ/EryC1/StrS family aminotransferase [K13017; EC 2.6.1.98]
LDL77_17175: nucleotide sugar dehydrogenase [K02474; EC 1.1.1.136, 1.1.1.-]
gmd (LDL77_09080): GDP-mannose 4,6-dehydratase [K01711; EC 4.2.1.47]

## Compounds on the reference map, across all species
UDP-glucose; D-Glucose; UDP-N-acetyl-alpha-D-glucosamine; UDP-alpha-D-galactose; D-Fructose 6-phosphate; D-Fructose; GDP-mannose; D-Glucose 1-phosphate; CMP-N-acetylneuraminate; N-Acetyl-D-glucosamine; D-Mannose; UDP-glucuronate; D-Xylose; UDP-D-xylose; D-Glucuronate; UDP-N-acetyl-D-galactosamine; D-Arabinose; L-Arabinose; alpha-D-Glucose; N-Acetylneuraminate; D-Mannose 6-phosphate; GDP-L-fucose; D-Glucosamine; D-Galacturonate; D-Glucosamine 6-phosphate; N-Acetyl-D-glucosamine 6-phosphate; GDP-glucose; alpha-D-Galactose 1-phosphate; Chitin; ADP-glucose; CDP-glucose; UDP-D-galacturonate; D-Mannose 1-phosphate; N-Acetyl-D-mannosamine; alpha-D-Glucose 6-phosphate; Pectin; Chitosan; UDP-L-arabinose; GDP-D-mannuronate; alpha-D-Galactose; Ferricytochrome b5; Ferrocytochrome b5; L-Fucose; UDP-N-acetylmuramate; N-Acetyl-D-galactosamine; UDP-N-acetyl-D-mannosamine; CDP-4-dehydro-6-deoxy-D-glucose; GDP-4-dehydro-6-deoxy-D-mannose; UDP-apiose; Chitobiose; CDP-abequose; UDP-L-rhamnose; GDP-L-galactose; 1,4-beta-D-Xylan; Arabinan; N-Acetylmuramate; GDP-6-deoxy-D-talose; L-Fucose 1-phosphate; GDP-6-deoxy-D-mannose; N-Glycoloyl-neuraminate; CDP-3,6-dideoxy-D-glucose; CDP-3,6-dideoxy-D-mannose; CMP-N-glycoloylneuraminate; UDP-alpha-D-galactofuranose; beta-L-Arabinose 1-phosphate; 1-Phospho-alpha-D-galacturonate; UDP-4-dehydro-6-deoxy-D-glucose; N-Acetyl-D-mannosamine 6-phosphate; CDP-4-dehydro-3,6-dideoxy-D-glucose; N-Acetyl-alpha-D-glucosamine 1-phosphate; UDP-N-acetyl-2-amino-2-deoxy-D-glucuronate; UDP-2-acetamido-4-dehydro-2,6-dideoxyglucose; UDP-2-acetamido-4-amino-2,4,6-trideoxy-alpha-D-glucose; UDP-N-acetyl-3-(1-carboxyvinyl)-D-glucosamine; D-Glucuronate 1-phosphate; D-Glucosaminide; alpha-D-Glucosamine 1-phosphate; UDP-N-acetyl-D-mannosaminouronate; N-Acetylneuraminate 9-phosphate; D-Galactosamine 6-phosphate; UDP-6-sulfoquinovose; UDP-N-acetyl-D-galactosaminuronic acid; GDP-L-gulose; UDP-L-Ara4N; UDP-L-Ara4FN; UDP-L-Ara4O; Undecaprenyl phosphate alpha-L-Ara4FN; Undecaprenyl phosphate alpha-L-Ara4N; alpha-D-Arabinopyranose 1-phosphate; N-Acetylmuramic acid 6-phosphate; GDP-D-arabinopyranose; CDP-4-dehydro-3,6-dideoxy-D-glucose epimer; CDP-ascarylose; UDP-4-keto-rhamnose; N-Acetyl-alpha-D-galactosamine 1-phosphate; UDP-L-arabinofuranose; UDP-2,3-diacetamido-2,3-dideoxy-alpha-D-glucuronate; UDP-2,3-diacetamido-2,3-dideoxy-alpha-D-mannuronate; 1,6-Anhydro-N-acetyl-beta-muramate; UDP-2-acetamido-2,6-dideoxy-beta-L-arabino-hexos-4-ulose; UDP-4-amino-4,6-dideoxy-N-acetyl-beta-L-altrosamine; UDP-2,4-bis(acetamido)-2,4,6-trideoxy-beta-L-altropyranose; 2,4-Bis(acetamido)-2,4,6-trideoxy-beta-L-altropyranose; Pseudaminic acid; CMP-pseudaminic acid; UDP-N,N'-diacetylbacillosamine; UDP-2-acetamido-3-amino-2,3-dideoxy-alpha-D-glucuronate; UDP-2-acetamido-2-deoxy-alpha-D-ribo-hex-3-uluronate; N,N'-Diacetyllegionaminate; CMP-N,N'-diacetyllegionaminate; 2,4-Diacetamido-2,4,6-trideoxy-D-mannopyranose; GDP-4-amino-4,6-dideoxy-alpha-D-mannose; GDP-4-acetamido-4,6-dideoxy-alpha-D-mannose; 3-Deoxy-D-glycero-D-galacto-non-2-ulopyranosonate; N-Acetylmuramic acid alpha-1-phosphate; 3-Deoxy-D-glycero-D-galacto-non-2-ulopyranosonate 9-phosphate; CMP-3-deoxy-D-glycero-D-galacto-non-2-ulopyranosonate; alpha-D-Galactosamine 1-phosphate

## Modules complete in this genome
UDP-GlcA/GalA biosynthesis, UDP-Glc => UDP-GlcA => UDP-GalA (M00999)
UDP-Galf biosynthesis, UDP-Glc => UDP-Galf (M01004)
GDP-Man biosynthesis, Fru-6P => GDP-Man (M01000)

## Related pathways
Glycolysis / Gluconeogenesis; Pentose and glucuronate interconversions; Fructose and mannose metabolism; Galactose metabolism; Ascorbate and aldarate metabolism; Starch and sucrose metabolism; Polyketide sugar unit biosynthesis; Acarbose and validamycin biosynthesis; Lipopolysaccharide biosynthesis; Peptidoglycan biosynthesis
